Lipoic acid metabolism - Yamadazyma tenuis
KEGG pathway cten00785
Organism: Yamadazyma tenuis (Eukaryotes > Fungi > Ascomycetes > Pichiomycetes)
The steps and any description are KEGG's general ones. This genome's genes are matched to them by orthology.
Class: Metabolism > Metabolism of cofactors and vitamins

[Pyruvate oxidation, pyruvate => acetyl-CoA (module M00307, complete in this genome)]
1) Pyruvate + Thiamin diphosphate => 2-(alpha-Hydroxyethyl)thiamine diphosphate. Pyruvate + Thiamin diphosphate <=> 2-(alpha-Hydroxyethyl)thiamine diphosphate + CO2 (R00014, EC 1.2.4.1). Catalysed by pyruvate dehydrogenase E1 component subunit alpha: PDA1 (18247816); pyruvate dehydrogenase E1 component subunit beta: PDB1 (18249876).
2) 2-(alpha-Hydroxyethyl)thiamine diphosphate + Enzyme N6-(lipoyl)lysine <=> [Dihydrolipoyllysine-residue acetyltransferase] S-acetyldihydrolipoyllysine + Thiamin diphosphate (R03270, EC 1.2.4.1). Catalysed by pyruvate dehydrogenase E1 component subunit alpha: PDA1; pyruvate dehydrogenase E1 component subunit beta: PDB1.
3) [Dihydrolipoyllysine-residue acetyltransferase] S-acetyldihydrolipoyllysine => Acetyl-CoA + Enzyme N6-(dihydrolipoyl)lysine. Acetyl-CoA + Enzyme N6-(dihydrolipoyl)lysine <=> CoA + [Dihydrolipoyllysine-residue acetyltransferase] S-acetyldihydrolipoyllysine (R02569, EC 2.3.1.12). Catalysed by pyruvate dehydrogenase E2 component (dihydrolipoyllysine-residue acetyltransferase): LAT1 (18246668).
Alternative to steps 1-3: Pyruvate => Acetyl-CoA. Pyruvate + CoA + NAD+ <=> Acetyl-CoA + CO2 + NADH + H+ (R00209, EC 1.2.1.104). Catalysed by pyruvate dehydrogenase E1 component subunit alpha: PDA1; pyruvate dehydrogenase E1 component subunit beta: PDB1; dihydrolipoyl dehydrogenase: LPD1 (18248448); pyruvate dehydrogenase E2 component (dihydrolipoyllysine-residue acetyltransferase): LAT1.
4) Enzyme N6-(dihydrolipoyl)lysine <=> Enzyme N6-(lipoyl)lysine. Enzyme N6-(dihydrolipoyl)lysine + NAD+ <=> Enzyme N6-(lipoyl)lysine + NADH + H+ (R07618, EC 1.8.1.4). Catalysed by dihydrolipoyl dehydrogenase: LPD1.

[Glycine cleavage system (module M00621, partly present)]
1) Glycine + Lipoylprotein => [Protein]-S8-aminomethyldihydrolipoyllysine + CO2. Reaction R03425. No gene is listed for this step.
2) [Protein]-S8-aminomethyldihydrolipoyllysine + Tetrahydrofolate <=> Dihydrolipoylprotein + 5,10-Methylenetetrahydrofolate + Ammonia (R04125, EC 2.1.2.10). Catalysed by glycine cleavage system T protein (aminomethyltransferase): GCV1 (18249524).
3) Dihydrolipoylprotein <=> Lipoylprotein. Dihydrolipoylprotein + NAD+ <=> Lipoylprotein + NADH + H+ (R03815, EC 1.8.1.4). Catalysed by dihydrolipoyl dehydrogenase: LPD1.
4) From the substrate of step 2: Glycine + Tetrahydrofolate => Ammonia + 5,10-Methylenetetrahydrofolate. Glycine + Tetrahydrofolate + NAD+ <=> 5,10-Methylenetetrahydrofolate + Ammonia + CO2 + NADH + H+ (R01221, EC 1.4.1.27). Catalysed by dihydrolipoyl dehydrogenase: LPD1; glycine cleavage system T protein (aminomethyltransferase): GCV1; glycine cleavage system H protein: GCV3 (18247488).

[Further reactions]
Octanoyl-[acp] => [Glycine cleavage system H]-N6-octanoyl-L-lysine. Octanoyl-[acp] + Glycine cleavage system H <=> [Glycine cleavage system H]-N6-octanoyl-L-lysine + Acyl-carrier protein (R12428, EC 2.3.1.181). Catalysed by lipoyl(octanoyl) transferase 2: PSN45_002679 (18246519).
Octanoyl-CoA => [Lipoyl-carrier protein E2]-N6-octanoyl-L-lysine. Octanoyl-CoA + Lipoyl-carrier protein E2 <=> [Lipoyl-carrier protein E2]-N6-octanoyl-L-lysine + CoA (R12431, EC 2.3.1.-). Catalysed by octanoyl-CoA:protein transferase: PSN45_004797 (18248744).
2-Oxoglutarate + Thiamin diphosphate => 3-Carboxy-1-hydroxypropyl-ThPP. 2-Oxoglutarate + Thiamin diphosphate <=> 3-Carboxy-1-hydroxypropyl-ThPP + CO2 (R00621, EC 1.2.4.2). Catalysed by 2-oxoglutarate dehydrogenase E1 component: KGD1 (18245655).
3-Carboxy-1-hydroxypropyl-ThPP + Enzyme N6-(lipoyl)lysine <=> [Dihydrolipoyllysine-residue succinyltransferase] S-succinyldihydrolipoyllysine + Thiamin diphosphate (R03316, EC 1.2.4.2). Catalysed by 2-oxoglutarate dehydrogenase E1 component: KGD1.
[Dihydrolipoyllysine-residue succinyltransferase] S-glutaryldihydrolipoyllysine => Enzyme N6-(dihydrolipoyl)lysine + Glutaryl-CoA. Glutaryl-CoA + Enzyme N6-(dihydrolipoyl)lysine <=> CoA + [Dihydrolipoyllysine-residue succinyltransferase] S-glutaryldihydrolipoyllysine (R02571, EC 2.3.1.61). Catalysed by 2-oxoglutarate dehydrogenase E2 component (dihydrolipoamide succinyltransferase): KGD2 (18247138).
[Dihydrolipoyllysine-residue succinyltransferase] S-succinyldihydrolipoyllysine => Succinyl-CoA + Enzyme N6-(dihydrolipoyl)lysine. Succinyl-CoA + Enzyme N6-(dihydrolipoyl)lysine <=> CoA + [Dihydrolipoyllysine-residue succinyltransferase] S-succinyldihydrolipoyllysine (R02570, EC 2.3.1.61). Catalysed by 2-oxoglutarate dehydrogenase E2 component (dihydrolipoamide succinyltransferase): KGD2.

[Modules complete in this genome]
Pyruvate oxidation, pyruvate => acetyl-CoA (M00307)
